MapMan bin: transport > p- and v-ATPases > H+-transporting two-sector ATPase > subunit B;transport
Species: Chlamydomonas reinhardtii
Database: MapMan bin assignment (MapMan 3, JGI v5.5)
Parent bin: transport > p- and v-ATPases > H+-transporting two-sector ATPase
Child terms with annotated genes: transport > p- and v-ATPases > H+-transporting two-sector ATPase > subunit B;transport > p- and v-ATPases (1)

transport > p- and v-ATPases > H+-transporting two-sector ATPase > subunit B;transport > p- and v-ATPases (1):
- CHLRE_02g076350v5 (uncharacterized protein)
